A KEGG organism pathway
Organism: Ruminiclostridium papyrosolvens (Prokaryotes > Bacteria > Clostridia > Ruminiclostridium)
Derived from the reference map by orthology, which does not show that the pathway is active here.

Reaction sequence 1:
(1) D-Mannose => D-Mannose 6-phosphate. ATP + D-Mannose <=> ADP + D-Mannose 6-phosphate (R01326, EC 2.7.1.1). Catalysed by hexokinase: P0092_20815.
(2) D-Mannose 6-phosphate <=> D-Mannose 1-phosphate (R01818, EC 5.4.2.8). Catalysed by mannose-1-phosphate guanylyltransferase / phosphomannomutase: P0092_02015, P0092_13150.
(3) D-Mannose 1-phosphate => GDP-mannose. GTP + D-Mannose 1-phosphate <=> Diphosphate + GDP-mannose (R00885, EC 2.7.7.13). Catalysed by mannose-1-phosphate guanylyltransferase: P0092_21805; mannose-1-phosphate guanylyltransferase / phosphomannomutase: P0092_02015, P0092_13150.

Reaction sequence 2:
(1) GDP-mannose => GDP-4-dehydro-6-deoxy-D-mannose. GDP-mannose <=> GDP-4-dehydro-6-deoxy-D-mannose + H2O (R00888, EC 4.2.1.47). Catalysed by GDPmannose 4,6-dehydratase: gmd (P0092_21745).
(2) GDP-4-dehydro-6-deoxy-D-mannose => GDP-L-fucose. GDP-L-fucose + NADP+ <=> GDP-4-dehydro-6-deoxy-D-mannose + NADPH + H+ (R05692, EC 1.1.1.271). Catalysed by GDP-L-fucose synthase: P0092_21750.

Further reactions:
D-Fructose 6-phosphate <=> D-Mannose 6-phosphate. D-Mannose 6-phosphate <=> D-Fructose 6-phosphate (R00772, EC 5.3.1.8). Catalysed by mannose-6-phosphate isomerase: P0092_16565.
D-Fructose => D-Fructose 6-phosphate. ATP + D-Fructose <=> ADP + D-Fructose 6-phosphate (R00760, EC 2.7.1.1, 2.7.1.4). Catalysed by hexokinase: P0092_20815; fructokinase: P0092_18415.
D-Fructose 6-phosphate => D-Fructose 1,6-bisphosphate. ATP + D-Fructose 6-phosphate <=> ADP + D-Fructose 1,6-bisphosphate (R00756, EC 2.7.1.11). Catalysed by 6-phosphofructokinase 1: pfkA (P0092_17915); ATP-dependent phosphofructokinase / diphosphate-dependent phosphofructokinase: P0092_15040.
D-Fructose 6-phosphate <=> D-Fructose 1,6-bisphosphate. Diphosphate + D-Fructose 6-phosphate <=> Orthophosphate + D-Fructose 1,6-bisphosphate (R00764, EC 2.7.1.90). Catalysed by ATP-dependent phosphofructokinase / diphosphate-dependent phosphofructokinase: P0092_15040.
D-Fructose 1,6-bisphosphate <=> D-Glyceraldehyde 3-phosphate. D-Fructose 1,6-bisphosphate <=> Glycerone phosphate + D-Glyceraldehyde 3-phosphate (R01068, EC 4.1.2.13). Catalysed by fructose-bisphosphate aldolase, class II: fba (P0092_15035).
D-Glyceraldehyde 3-phosphate <=> Glycerone phosphate (R01015, EC 5.3.1.1). Catalysed by triosephosphate isomerase (TIM): tpiA (P0092_15340).
D-Fructose 1-phosphate <=> Glycerone phosphate + D-Glyceraldehyde (R02568, EC 4.1.2.13). Catalysed by fructose-bisphosphate aldolase, class II: fba.
1,4-beta-D-Mannan => D-Mannose. 1,4-beta-D-Mannan + (n-1) H2O <=> n D-Mannose (R01332, EC 3.2.1.78). Catalysed by mannan endo-1,4-beta-mannosidase: P0092_02170, P0092_10550, P0092_10980.
D-Sorbitol <=> D-Fructose. D-Sorbitol + NAD+ <=> D-Fructose + NADH + H+ (R00875, EC 1.1.1.14). Catalysed by L-iditol 2-dehydrogenase: P0092_06365, P0092_14610.
alpha-D-Glucose <=> D-Fructose (R00878, EC 5.3.1.5). Catalysed by xylose isomerase: xylA (P0092_21685).
L-Fuculose 1-phosphate => (S)-Lactaldehyde + Glycerone phosphate. L-Fuculose 1-phosphate <=> Glycerone phosphate + (S)-Lactaldehyde (R02262, EC 4.1.2.17). Catalysed by L-fuculose-phosphate aldolase: P0092_03320, P0092_05560.
D-Allose 6-phosphate <=> D-Allulose 6-phosphate (R09030, EC 5.3.1.6). Catalysed by ribose 5-phosphate isomerase B: rpiB (P0092_01480), rpiB (P0092_11340).
alpha-L-Fucopyranose <=> beta-L-Fucopyranose (R10764, EC 5.1.3.29). Catalysed by L-fucose mutarotase: P0092_06380, P0092_18090.

This pathway is Fructose and mannose metabolism - Ruminiclostridium papyrosolvens.
KEGG pathway rpay00051
Class: Metabolism > Carbohydrate metabolism

Modules complete in this genome:
GDP-L-Fuc biosynthesis, GDP-Man => GDP-L-Fuc (M01016)
GDP-Man biosynthesis, Man => GDP-Man (M01015)
GDP-Man biosynthesis, Fru-6P => GDP-Man (M01000)
